Organism: Oryza nivara
Source: OnivaraCyc enzyme list, placed on PMN pathways by enzyme name (computationally predicted pathway/genome database)

Steps:
1. β-carotene + dioxygen + 2 reduced ferredoxin [iron-sulfur] cluster + 2 H+ => β-cryptoxanthin + H2O + 2 oxidized ferredoxin [iron-sulfur] cluster (EC 1.14.99.-)
   enzyme: Beta-carotene 3-hydroxylase, encoded by ONIVA10G18510, ONIVA03G01630
2. β-cryptoxanthin + dioxygen + 2 reduced ferredoxin [iron-sulfur] cluster + 2 H+ => zeaxanthin + H2O + 2 oxidized ferredoxin [iron-sulfur] cluster (EC 1.14.99.-)
   no enzyme is linked to this step in the database

Genes (2): ONIVA10G18510, ONIVA03G01630

Pathway name: zeaxanthin biosynthesis

Identifier: PWY-5944
Pathway class: C40 Carotenoid Biosynthesis
Part of: superpathway of carotenoid biosynthesis in plants
Linked pathways: β-carotene -> β-carotene biosynthesis
Evidence in the reference record: computational

Summary (from the reference record of this pathway):
General information: Carotenoids with cyclic ends are integral constituents of plants, algae and cyanobacteria photosynthetic reaction centers. Animals, including humans, cannot synthesize carotenoids, although they are an essential source of retinoids and vitamin A. These isoprenoids pigments are lipid-soluble and are involved in a variety of functions including: protection against photooxidative stress through energy-dissipation of excess light absorbed by the antenna pigments; light-harvest for photosynthesis; the prominent lutein, as well as zeaxanthin, are involved in the reduction of cataract and macular degeneration; others are exploited as coloring agents in flowers and fruits to attract pollinators (and in industry as food colorant) and agents of seed dispersal; finally they are precursors for the plant growth hormone abscisic acid and vitamin A (for a succinct review of the applications of carotenoids, see [PMID 15012246]). Carotenoids are C40 isoprenoids which consist of eight isoprene units and can be divided in two major groups: carotene and xanthophylls. Carotenes are linear or cyclized hydrocarbons such as lycopene, α-carotene and β-carotene. Xanthophylls are oxygenated derivatives (epoxy, keto or hydroxyl groups) of carotenes; for example: lutein, zeaxanthin. The carotenoid composition varies from species to species; the concentration and composition of xanthophylls are affected by light intensity and the accumulation of specific carotenoids in fruit and flower chromoplasts is a highly, developmentally regulated process [PMID 12232210, 8485401]. Important carotenoids variations are observed during fruit ripening (for review, see [PMID 10205893]). Higher plant chloroplasts typically accumulate lutein, β-carotene, violaxanthin and neoxanthin in the thylakoid membrane-bound photosystems [PMID 1885603]. β-Carotene is generally found in the reaction center where it plays a critical photoprotective role by quenching triplet chlorophyll and singlet oxygen, and can undergo rapid degradation during photooxidation. Adjacent to the reaction centers, in the core complex proteins, β-carotene and lutein can be found [PMID 1885603, 8444169]. Finally, the surrounding antenna complexes contain xanthophylls (lutein, violaxanthin and neoxanthin) [PMID 1885603, 8444169]. In the chromoplasts of ripening fruits and flower petals, and in the chloroplasts of senescing leaves, the carotenoids are found in membranes or in oil bodies or other structures within the stroma. This pathway: Carotenes are oxygenated in various ways (hydroxylation, epoxydation, de-epoxidation) to form xanthophylls which comprise most of the carotenoid pigments in the thylakoid membranes. Hydroxylations play an important role in the oxygenation of carotenes and are catalyzed by hydroxylases acting specifically onto β or ε rings. It has been postulated that the regulation of ε-cyclase, possibly through control of gene expression, determines xanthophylls composition in leaves and other plant tissues, since its products (δ-carotene) is destined to the α-carotene branch [PMID 10205893]. Zeaxanthin is one of the most common carotenoid alcohols found in nature. It is the pigment that gives corn, saffron, and many other plants their characteristic color. Zeaxanthin breaks down to form picrocrocin and safranal, which are responsible for the taste and aroma of saffron.
